Peroxisomal fatty acid beta-oxidation in Blastobotrys ciferrii

Class: Lipid metabolism. Proteins placed by automatic annotation (unreviewed entries).

Member: acyl-CoA oxidase (EC 1.3.3.6). Genes: TRICI_006742 (A0A642UE77)
  a 2,3-saturated acyl-CoA + O2 = a (2E)-enoyl-CoA + H2O2 [RHEA:38959]
